A KEGG organism pathway
Organism: Eleftheria terrae (Prokaryotes > Bacteria > Betaproteobacteria > Eleftheria)
The steps and any description are KEGG's general ones. This genome's genes are matched to them by orthology.

Reaction sequence 1
(1) D-Glucose 1-phosphate => dTDP-glucose. dTTP + D-Glucose 1-phosphate <=> Diphosphate + dTDP-glucose (R02328, EC 2.7.7.24). Catalysed by glucose-1-phosphate thymidylyltransferase: rfbA (N7L95_14785).
(2) dTDP-glucose => dTDP-4-oxo-6-deoxy-D-glucose. dTDP-glucose <=> dTDP-4-oxo-6-deoxy-D-glucose + H2O (R06513, EC 4.2.1.46). Catalysed by dTDP-glucose 4,6-dehydratase: rfbB (N7L95_14795).
(3) dTDP-4-oxo-6-deoxy-D-glucose <=> dTDP-4-dehydro-beta-L-rhamnose (R06514, EC 5.1.3.13). Catalysed by dTDP-4-dehydrorhamnose 3,5-epimerase: rfbC (N7L95_14780).
(4) dTDP-4-dehydro-beta-L-rhamnose => dTDP-L-rhamnose. dTDP-L-rhamnose + NADP+ <=> dTDP-4-dehydro-beta-L-rhamnose + NADPH + H+ (R02777, EC 1.1.1.133). Catalysed by dTDP-4-dehydrorhamnose reductase: rfbD (N7L95_14790).

Name of this pathway: Polyketide sugar unit biosynthesis - Eleftheria terrae
KEGG pathway etb00523
Class: Metabolism > Metabolism of terpenoids and polyketides

Modules complete in this genome
* dTDP-L-Rha biosynthesis, Glc-1P => dTDP-L-Rha (M00793)
